Glycerol degradation via glycerol kinase pathway in Mycolicibacterium duvalii

Class: Polyol metabolism. Proteins placed by automatic annotation (unreviewed entries).

Sub-pathway: sn-glycerol 3-phosphate from glycerol
Step 1 of 1: glycerol kinase (EC 2.7.1.30). Genes: glpK (MDUV_47580, A0A7I7K8S3)
  glycerol + ATP = sn-glycerol 3-phosphate + ADP + H(+) [RHEA:21644]
